violdelphin biosynthesis

Organism: Citrus sinensis
Source: SweetorangeCyc enzyme list, placed on PMN pathways by enzyme name (computationally predicted pathway/genome database)

Identifier: PWY-7458
Pathway class: Anthocyanin Biosynthesis
Linked pathways: delphinidin-3-O-β-D-glucoside -> anthocyanin biosynthesis (delphinidin 3-O-glucoside)
Expected taxonomic range: Magnoliopsida
Expected taxonomic range: Magnoliopsida
References: PMID 19554240, 7763601, 17174991, 12353624, 20971893, 22673029, 24179131

Summary (from the reference record of this pathway):
The occurrence of 7-polyacylated anthocyanins as the main pigments inducing blue color(s) in flowers has been reported from various plant families [PMID 19554240]. Many of them are delphinidin derivatives which have been found in the Campanulaceae family, for instance violdelphin (this pathway) [PMID 7763601], campanin [PMID 7763601] and platyconin but also in the Asteracea family where cinerarin dominates and the Goodeniaceae family with Leschenaultia blue anthocyanin 1 as the principal blue flower pigment [PMID 17174991]. The formation and color depth of the blue hues depend on the developmental stage of the sepals during anthesis [PMID 12353624] or the genetic constitution of the plants which in turn reflects the activation and specificities of the involved enzymes. The formation of delphinidin 3-O-rutinoside from delphinidin-3-O-β-D-glucoside is considered the first committed step in the violdelphin biosynthesis followed by the crucial step of the 7-O-glucosylation of the delphinidin 3-rutinoside to yield delphinidin 3-O-rutinoside-7-O-glucoside [PMID 20971893, 22673029]. The anthocyanin 3,7-diglucosides are also the initial point for the biosynthesis of pigments other than delphinidin derivatives (see cyanidin 3,7-diglucoside polyacylation biosynthesis). The noteworthiness of this pathway is the utilization of one acyl-glucose donor, i.e. 1-O-4-hydroxybenzoyl-β-D-glucose by both glucosyltransferases and acetyltransferases which further furnish the delphinidin 7-O-side chain. The donor provides both glucosyl- and p-hydroxybenzoyl groups and in doing so serves as a zwitter donor in the violdelphin biosynthesis [PMID 24179131]. The two acylation steps in the pathway, i.e. the conversion of delphinidin 3-O-rutinoside-7-O-glucoside to delphinidin 3-O-rutinoside-7-O-(6-O-(p-hydroxybenzoyl)-glucoside) and delphinidin 3-O-rutinoside-7-O-(6-O-(4-O-(glucosyl)-oxybenzoyl)-glucoside) to violdelphin have been demonstrated in crude extracts from sepals of Delphinium grandiflorum. Although the cDNA (SCPL2) for the acyl-glucose dependent anthocyanin glucoside(s) acyltransferase was obtained the expression in an recombinant organism failed but its molecular function could be confirmed in vivo in white Delphinium varieties where the gene was absent [PMID 24179131]. Two cDNA's encoding for the acyl-glucose dependent anthocyanin 7-O-(6-O-(p-hydroxybenzoyl)-glucoside) glucosyltransferase catalyzing the conversion of delphinidin 3-O-rutinoside-7-O-(6-O-(p-hydroxybenzoyl)-glucoside) to delphinidin 3-O-rutinoside-7-O-(6-O-(4-O-(glucosyl)-oxybenzoyl)-glucoside) were also isolated, expressed in E. coli and biochemically identified. Both, glucosyltransferase and acyltransferase were localized to the vacuole which coincides with the localization of violdelphin [PMID 24179131] and the occurrence of other enzymes of the pathway [PMID 20971893, 22673029].

Steps:
1. UDP-β-L-rhamnose + delphinidin-3-O-β-D-glucoside => delphinidin 3-rutinoside + UDP + H+ (EC 2.4.1.-; RXN-15350)
   no enzyme is linked to this step in the database
2. delphinidin 3-rutinoside + 1-O-4-hydroxybenzoyl-β-D-glucose => delphinidin 3-O-rutinoside-7-O-glucoside + 4-hydroxybenzoate (EC 2.4.1.-; RXN-15351)
   no enzyme is linked to this step in the database
3. delphinidin 3-O-rutinoside-7-O-glucoside + 1-O-4-hydroxybenzoyl-β-D-glucose => delphinidin 3-O-rutinoside-7-O-(6-O-(p-hydroxybenzoyl)-glucoside) + D-glucopyranose (EC 2.3.1.-; RXN-15352)
   enzyme: delphinidin3-rutinoside 7-glucoside acyltransferase, encoded by ORANGE1.1G031873M.G, ORANGE1.1G023030M.G, ORANGE1.1G029400M.G
4. delphinidin 3-O-rutinoside-7-O-(6-O-(p-hydroxybenzoyl)-glucoside) + 1-O-4-hydroxybenzoyl-β-D-glucose => delphinidin 3-O-rutinoside-7-O-(6-O-(4-O-(glucosyl)-oxybenzoyl)-glucoside) + 4-hydroxybenzoate + H+ (EC 2.4.1.-; RXN-15353)
   no enzyme is linked to this step in the database
5. delphinidin 3-O-rutinoside-7-O-(6-O-(4-O-(glucosyl)-oxybenzoyl)-glucoside) + 1-O-4-hydroxybenzoyl-β-D-glucose => violdelphin + D-glucopyranose (EC 2.3.1.-; RXN-15354)
   enzyme: delphinidin 3-O-rutinoside-7-O-(6-O-(4-O-(glucosyl)-oxybenzoyl)-glucoside acyltransferase, encoded by ORANGE1.1G031873M.G, ORANGE1.1G023030M.G, ORANGE1.1G029400M.G

Genes (3): ORANGE1.1G031873M.G, ORANGE1.1G023030M.G, ORANGE1.1G029400M.G
